Eef2kmt
Organism: Mus musculus (translated from human by orthology)
Identifier: Q3UZW7
Protein name: Protein-lysine N-methyltransferase EEF2KMT

Regulation collected from pathway and interaction resources:
Ar (Androgen receptor) regulates transcription of Eef2kmt [HTRIdb; PMID 20610535]
E2f4 (Transcription factor E2F4) regulates transcription of Eef2kmt [HTRIdb; PMID 17531812]
Nr1i2 (Nuclear receptor subfamily 1 group I member 2) induces transcription of Eef2kmt [HTRI, HTRIdb, DoRothEA confidence D; PMID 19129222]